CTP biosynthesis via salvage pathway in Diaphorina citri

Class: Pyrimidine metabolism. Proteins placed by automatic annotation (unreviewed entries).

Sub-pathway: CTP from cytidine
Step 1 of 3: uridine/cytidine kinase (EC 2.7.1.48). Genes: LOC103510044 (A0A3Q0IUR0)
  uridine + ATP = UMP + ADP + H(+) [RHEA:16825]
  cytidine + ATP = CMP + ADP + H(+) [RHEA:24674]
